Organism: Kibdelosporangium phytohabitans. Proteins placed by automatic annotation (unreviewed entries).

Other members. Genes: AOZ06_00725 (A0A0N9HN40)

Pathway: L-phenylalanine degradation (amino-acid degradation) in Kibdelosporangium phytohabitans.
